Acetyl-CoA biosynthesis in Holzapfeliella floricola DSM 23037 = JCM 16512

Class: Metabolic intermediate biosynthesis. Proteins placed by automatic annotation (unreviewed entries).

Sub-pathway: acetyl-CoA from acetate
Step 1 of 2: acetate kinase (EC 2.7.2.1). Genes: ackA (FC86_GL000636, A0A0R2DK58)
  acetate + ATP = acetyl phosphate + ADP [RHEA:11352]
